Fe-Mo cofactor biosynthesis in Paraburkholderia aromaticivorans

Class: Cofactor biosynthesis. Proteins placed by automatic annotation (unreviewed entries).

Other members. Genes: nifB (CJU94_33095, A0A248VVR6), CJU94_36060 (A0A248VWZ8), CJU94_36065 (A0A248VYU1)
